A KEGG organism pathway
Organism: Thiothrix unzii (Prokaryotes > Bacteria > other Gammaproteobacteria > Thiothrix)
Projected from a reference pathway through KEGG orthologs, so not all of it need apply to this organism.
Only part of this genome's gene assignments is listed here.

[Reactions]
* L-Methionine => S-Adenosyl-L-methionine. Orthophosphate + Diphosphate + S-Adenosyl-L-methionine <=> ATP + L-Methionine + H2O (R00177, EC 2.5.1.6). Catalysed by S-adenosylmethionine synthetase: metK (J9260_14505).
* 3-Dehydroshikimate => 3,5-Dehydroshikimate. 3-Dehydroshikimate + NADP+ <=> 3,5-Dehydroshikimate + NADPH + H+ (R12885, EC 1.1.1.25). Catalysed by shikimate dehydrogenase: aroE (J9260_08265).

The pathway described above: Biosynthesis of various plant secondary metabolites - Thiothrix unzii
KEGG pathway tun00999
Class: Metabolism > Biosynthesis of other secondary metabolites
